Pathway: Carbon fixation pathways in prokaryotes - Metabacillus elymi
KEGG pathway meku00720
Organism: Metabacillus elymi (Prokaryotes > Bacteria > Bacilli > Metabacillus)
Projected from a reference pathway through KEGG orthologs, so not all of it need apply to this organism.
Class: Metabolism > Energy metabolism

Carbon fixation is an important pathway for autotrophs living in various environments. Plants and cyanobacteria fix CO2 as organic compounds using solar energy mainly by the reductive pentose phosphate cycle (also called Calvin cycle, Calvin-Benson cycle, or Calvin-Benson-Bassham cycle). There are, at least, five additional carbon fixation pathways known to exist in autotrophic bacteria and archaea, which differ in reducing compounds, energy source, and oxygen sensitivity of enzymes. (i) The reductive citric acid cycle (Arnon-Buchanan cycle) is found in microaerophiles and anaerobes, such as green sulfur bacteria. In one complete turn of this cycle, four molecules of CO2 are fixed by the enzymes that are sensitive to oxygen, resulting in the production of one molecule of oxaloacetate, which is itself an intermediate of the cycle. (ii) The reductive acetyl-CoA pathway (Wood-Ljungdahl pathway) is found in strictly anaerobic bacteria and archaea (Proteobacteria, Planctomycetes, Spirochaetes, and Euryarchaeota), some of which are methane-forming. A bifunctional enzyme, carbon monoxide dehydrogenase/acetyl-CoA synthase, catalyzes the reactions from CO2 to CO and from CO2 to a methyl group, and then to generate acetyl-CoA. (iii) The 3-hydroxypropionate bicycle is found in some green non-sulphur bacteria of the family Chloroflexaceae. In one complete turn of this bicycle, three molecules of bicarbonate are converted into one molecule of pyruvate. In addition, this bicycle provides the secondary benefit of useful intermediates for biosynthesis: acetyl-CoA, glyoxylate, and succinyl-CoA. (iv) The hydroxypropionate-hydroxybutyrate cycle is found in aerobic Crenarchaeota, Acidianus, Metallosphaera, and Sulfolobales. Some of the intermediates and the carboxylation reactions are the same as in the 3-hydroxypropionate bicycle. One complete turn of this cycle generates two molecules of acetyl-CoA, one of which is reutilized in the the cycle and the other is removed for cell material biosynthesis. (v) The dicarboxylate-hydroxybutyrate cycle was named after its intermediates: succinate (a kind of dicarboxylate) and hydroxybutyrate. This cycle has been found only in Ignicoccus hospitals, a strictly anaerobic hyperthermophilic archaea. Recent genome study suggests that this cycle may exist in Desulfurococcales (to which Ignicoccus belongs) and Thermoproteales (a taxon close to the origin of archaea). The first half of the cycle, from acetyl-CoA to succinate-CoA, corresponds to the reductive citric acid cycle and the latter half of the cycle, from succinate-CoA to two molecules of acetyl-CoA, corresponds to the hydroxypropionate-hydroxybutyrate cycle.

## Phosphate acetyltransferase-acetate kinase pathway, acetyl-CoA => acetate (module M00579, complete in this genome)
Step 1: Acetyl-CoA <=> Acetyl phosphate. Acetyl-CoA + Orthophosphate <=> CoA + Acetyl phosphate (R00230, EC 2.3.1.8). Catalysed by phosphate acetyltransferase: pta (HUW50_08345).
Step 2: Acetyl phosphate <=> Acetate. ATP + Acetate <=> ADP + Acetyl phosphate (R00315, EC 2.7.2.1). Catalysed by acetate kinase: HUW50_02320.

## Reductive citrate cycle (Arnon-Buchanan cycle) (module M00173, partly present)
Step 1: Acetyl-CoA => Pyruvate. 2 Reduced ferredoxin + Acetyl-CoA + CO2 + 2 H+ <=> 2 Oxidized ferredoxin + Pyruvate + CoA (R01196, EC 1.2.7.11). Catalysed by 2-oxoglutarate/2-oxoacid ferredoxin oxidoreductase subunit alpha: HUW50_20185; 2-oxoglutarate/2-oxoacid ferredoxin oxidoreductase subunit beta: HUW50_20190.
Step 2: Pyruvate => Phosphoenolpyruvate. Reaction R00199 or R00206. No gene is listed for this step.
Step 3: Phosphoenolpyruvate => Oxaloacetate. Orthophosphate + Oxaloacetate <=> H2O + Phosphoenolpyruvate + CO2 (R00345, EC 4.1.1.31). Catalysed by phosphoenolpyruvate carboxylase: ppc (HUW50_16075).
Alternative to steps 2-3: Pyruvate => Oxaloacetate. ATP + Pyruvate + HCO3- <=> ADP + Orthophosphate + Oxaloacetate (R00344, EC 6.4.1.1). Catalysed by pyruvate carboxylase: pyc (HUW50_19055).
Step 4: Oxaloacetate => (S)-Malate. (S)-Malate + NAD+ <=> Oxaloacetate + NADH + H+ (R00342, EC 1.1.1.37). Catalysed by malate dehydrogenase: mdh (HUW50_02170).
Step 5: (S)-Malate <=> Fumarate. (S)-Malate <=> Fumarate + H2O (R01082, EC 4.2.1.2). Catalysed by fumarate hydratase, class I: HUW50_11800; fumarate hydratase, class II: fumC (HUW50_05055).
Step 6: Fumarate <=> Succinate. Quinone + Succinate <=> Hydroquinone + Fumarate (R02164, EC 1.3.5.1). Catalysed by succinate dehydrogenase flavoprotein subunit: sdhA (HUW50_01935); succinate dehydrogenase iron-sulfur subunit: sdhB (HUW50_01930); succinate dehydrogenase cytochrome b subunit: HUW50_01940.
Step 7: Succinate => Succinyl-CoA. ATP + Succinate + CoA <=> ADP + Orthophosphate + Succinyl-CoA (R00405, EC 6.2.1.5). Catalysed by succinyl-CoA synthetase alpha subunit: sucD (HUW50_19725); succinyl-CoA synthetase beta subunit: sucC (HUW50_19720).
Step 8: Succinyl-CoA => 2-Oxoglutarate. 2 Reduced ferredoxin + Succinyl-CoA + CO2 + 2 H+ <=> 2 Oxidized ferredoxin + 2-Oxoglutarate + CoA (R01197, EC 1.2.7.11, 1.2.7.3). Catalysed by 2-oxoglutarate/2-oxoacid ferredoxin oxidoreductase subunit alpha: HUW50_20185; 2-oxoglutarate/2-oxoacid ferredoxin oxidoreductase subunit beta: HUW50_20190.
Step 9: 2-Oxoglutarate => Isocitrate. Isocitrate + NADP+ <=> 2-Oxoglutarate + CO2 + NADPH + H+ (R00267, EC 1.1.1.42). Catalysed by isocitrate dehydrogenase: icd (HUW50_02175).
Step 10: Isocitrate => cis-Aconitate. Isocitrate <=> cis-Aconitate + H2O (R01900, EC 4.2.1.3). Catalysed by aconitate hydratase: acnA (HUW50_21030).
Step 11: cis-Aconitate => Citrate. Citrate <=> cis-Aconitate + H2O (R01325, EC 4.2.1.3). Catalysed by aconitate hydratase: acnA.
Step 12: Citrate => (3S)-Citryl-CoA. Reaction R01322. No gene is listed for this step.
Step 13: (3S)-Citryl-CoA => Oxaloacetate + Acetyl-CoA. Reaction R00354. No gene is listed for this step.

## Further reactions
Acetyl-CoA => Malonyl-CoA. ATP + Acetyl-CoA + HCO3- <=> ADP + Orthophosphate + Malonyl-CoA (R00742, EC 6.4.1.2). Catalysed by acetyl-CoA carboxylase, biotin carboxylase subunit: accC (HUW50_00370), HUW50_24345; acetyl-CoA carboxylase carboxyl transferase subunit alpha: accA (HUW50_02210); acetyl-CoA carboxylase carboxyl transferase subunit beta: HUW50_02215; acetyl-CoA carboxylase biotin carboxyl carrier protein: accB (HUW50_00375), HUW50_24375.
(S)-Methylmalonyl-CoA => (R)-Methylmalonyl-CoA. (R)-Methylmalonyl-CoA <=> (S)-Methylmalonyl-CoA (R02765, EC 5.1.99.1). Catalysed by methylmalonyl-CoA/ethylmalonyl-CoA epimerase: mce (HUW50_00100), HUW50_23490, HUW50_24625.
(R)-Methylmalonyl-CoA <=> Succinyl-CoA (R00833, EC 5.4.99.2). Catalysed by methylmalonyl-CoA mutase: scpA (HUW50_00145), HUW50_00150.
Acetoacetyl-CoA => Acetyl-CoA. 2 Acetyl-CoA <=> CoA + Acetoacetyl-CoA (R00238, EC 2.3.1.9). Catalysed by acetyl-CoA C-acetyltransferase: HUW50_08110, HUW50_13235, HUW50_17520.
Formate + Tetrahydrofolate => 10-Formyltetrahydrofolate. Tetrahydrofolate + Formate + ATP <=> ADP + Orthophosphate + 10-Formyltetrahydrofolate (R00943, EC 6.3.4.3). Catalysed by formate--tetrahydrofolate ligase: HUW50_25815.
10-Formyltetrahydrofolate => 5,10-Methenyltetrahydrofolate. 5,10-Methenyltetrahydrofolate + H2O <=> 10-Formyltetrahydrofolate + H+ (R01655, EC 3.5.4.9). Catalysed by methylenetetrahydrofolate dehydrogenase (NADP+) / methenyltetrahydrofolate cyclohydrolase: folD (HUW50_00355).
5,10-Methenyltetrahydrofolate => 5,10-Methylenetetrahydrofolate. 5,10-Methylenetetrahydrofolate + NADP+ <=> 5,10-Methenyltetrahydrofolate + NADPH (R01220, EC 1.5.1.5). Catalysed by methylenetetrahydrofolate dehydrogenase (NADP+) / methenyltetrahydrofolate cyclohydrolase: folD.
Acetate => Acetyl-CoA. ATP + Acetate + CoA <=> AMP + Diphosphate + Acetyl-CoA (R00235, EC 6.2.1.1). Catalysed by acetyl-CoA synthetase: HUW50_02365, acsA (HUW50_02425).

## Modules complete in this genome
Phosphate acetyltransferase-acetate kinase pathway, acetyl-CoA => acetate (M00579)
